L-tryptophan biosynthesis in Thermoactinomyces daqus

Class: Amino-acid biosynthesis. Proteins placed by automatic annotation (unreviewed entries).

Sub-pathway: L-tryptophan from chorismate
Step 1 of 5: anthranilate synthase (EC 4.1.3.27). Genes: trpE (H1164_09545, A0A7W1XAR4)
  chorismate + L-glutamine = anthranilate + pyruvate + L-glutamate + H(+) [RHEA:21732]
Step 2 of 5: anthranilate phosphoribosyltransferase (EC 2.4.2.18). Genes: trpD (H1164_09550, A0A7W1XAJ8)
  N-(5-phospho-beta-D-ribosyl)anthranilate + diphosphate = 5-phospho-alpha-D-ribose 1-diphosphate + anthranilate [RHEA:11768]
Step 3 of 5: phosphoribosylanthranilate isomerase (EC 5.3.1.24). Genes: trpF (H1164_09560, A0A7W2AHE3)
  N-(5-phospho-beta-D-ribosyl)anthranilate = 1-(2-carboxyphenylamino)-1-deoxy-D-ribulose 5-phosphate [RHEA:21540]
Step 4 of 5: indole-3-glycerol-phosphate synthase (EC 4.1.1.48). Genes: trpC (H1164_09555, A0A7W1XAR0)
  1-(2-carboxyphenylamino)-1-deoxy-D-ribulose 5-phosphate + H(+) = (1S,2R)-1-C-(indol-3-yl)glycerol 3-phosphate + CO2 + H2O [RHEA:23476]
Step 5 of 5: tryptophan synthase (EC 4.2.1.20). Genes: trpB (H1164_09565, A0A7W2AIR4), trpA (H1164_09570, A0A7W2AIV7)
  (1S,2R)-1-C-(indol-3-yl)glycerol 3-phosphate + L-serine = D-glyceraldehyde 3-phosphate + L-tryptophan + H2O [RHEA:10532]
